Pathway: Other types of O-glycan biosynthesis - Ciconia boyciana (Oriental stork)
KEGG pathway cboy00514
Organism: Ciconia boyciana (Oriental stork) (Eukaryotes > Animals > Birds > other Neoaves)
The steps and any description are KEGG's general ones. This genome's genes are matched to them by orthology.
Only part of this genome's gene assignments is listed here.
Class: Metabolism > Glycan biosynthesis and metabolism

O-linked glycosylation is the attachment of monosaccharides to the hydroxyl groups of amino acids, mostly serine and threonine, and is found in eukaryotes, archaea and bacteria. O-glycans exhibit diverse types of modifications where the innermost monosaccharide is N-acetylgalactosamine (map00512), mannose in mammals (map00515), and others (this map) including N-acetylglucosamine, fucose, glucose, galactose, mannose in yeast and arabinose in plants.

## Reactions
  UDP-alpha-D-galactose + Procollagen 5-hydroxy-L-lysine <=> UDP + 5-(D-Galactosyloxy)-L-lysine-procollagen (R03380, EC 2.4.1.50). Catalysed by collagen beta-1,O-galactosyltransferase: COLGALT1 (140645078), COLGALT2 (140654065); lysyl hydroxylase/galactosyltransferase/glucosyltransferase: PLOD3 (140645283).
  UDP-glucose + 5-(D-Galactosyloxy)-L-lysine-procollagen <=> UDP + 1,2-D-Glucosyl-5-D-(galactosyloxy)-L-lysine-procollagen (R04491, EC 2.4.1.66). Catalysed by lysyl hydroxylase/galactosyltransferase/glucosyltransferase: PLOD3.
  UDP-N-acetyl-D-galactosamine + [Protein]-L-serine <=> UDP + Tn antigen (R05907, EC 2.4.1.41). Catalysed by polypeptide N-acetylgalactosaminyltransferase: GALNT6 (140644441), GALNT15 (140647093), GALNT12 (140647846), GALNT1 (140647867), GALNT11 (140648550), GALNT2 (140649316), GALNT14 (140650303), GALNTL6 (140652014), GALNT7 (140652156), GALNT18 (140652925), GALNT4 (140653173), GALNT16 (140653709), GALNT10 (140656570), GALNT5 (140657285), GALNT3 (140657432), GALNT13 (140657592), GALNT8 (140658788), GALNT9 (140659925), GALNT17 (140660961).
  UDP-D-galactose + Tn antigen <=> UDP + Thomsen-Friedenreich antigen (R05908, EC 2.4.1.122). Catalysed by glycoprotein-N-acetylgalactosamine 3-beta-galactosyltransferase: 140644360, 140644361, C1GALT1 (140648361); C1GALT1-specific chaperone 1: C1GALT1C1 (140658639).
  Dolichyl phosphate D-mannose + [Protein]-L-serine <=> Dolichyl phosphate + G13027 (R07620, EC 2.4.1.109). Catalysed by dolichyl-phosphate-mannose-protein mannosyltransferase: POMT2 (140652887), POMT1 (140661143).
  UDP-D-xylose + G13051 <=> UDP + G03532 (R09290, EC 2.4.2.42). Catalysed by UDP-D-xylose:beta-D-glucoside alpha-1,3-D-xylosyltransferase: GXYLT1 (140651915), GXYLT2 (140658276).
  GDP-L-fucose + [Protein]-L-serine <=> GDP + G13052 (R09295, EC 2.4.1.221). Catalysed by peptide-O-fucosyltransferase: POFUT2 (140657714), POFUT1 (140659451).
  UDP-N-acetyl-D-glucosamine + G13052 <=> UDP + G13053 (R09296, EC 2.4.1.222). Catalysed by fringe: MFNG (140655324), LFNG (140659072), RFNG (140660380).
  CMP-N-acetylneuraminate + G13054 <=> CMP + G05914 (R09297, EC 2.4.3.6). Catalysed by N-acetyllactosaminide alpha-2,3-sialyltransferase (sialyltransferase 6): ST3GAL3 (140654857).
  CMP-N-acetylneuraminate + G13054 <=> CMP + G10982 (R09298, EC 2.4.3.1). Catalysed by beta-galactoside alpha-2,6-sialyltransferase (sialyltransferase 1): ST6GAL1 (140654743); beta-galactoside alpha-2,6-sialyltransferase (sialyltransferase 2): ST6GAL2 (140646207).
  UDP-D-galactose + G13053 <=> UDP + G13054 (R09299, EC 2.4.1.-). Catalysed by beta-1,4-galactosyltransferase 1: B4GALT1 (140651277); beta-1,4-galactosyltransferase 2: B4GALT2 (140654988); beta-1,4-galactosyltransferase 3: B4GALT3 (140644172), 140660757.
  UDP-N-acetyl-D-glucosamine + [Protein]-L-serine <=> UDP + G12573 (R09304, EC 2.4.1.255). Catalysed by protein O-GlcNAc transferase: OGT (140658384); EGF domain-specific O-GlcNAc transferase: EOGT (140658262).
  UDP-D-glucose + [Protein]-L-serine <=> UDP + G13051 (R09315, EC 2.4.1.376). Catalysed by EGF-domain serine glucosyl/xylosyltransferase: POGLUT1 (140662349).
  UDP-D-glucose + G13052 <=> UDP + G10981 (R09316, EC 2.4.1.-). Catalysed by UDP-glucose:O-linked fucose beta-1,3-glucosyltransferase: B3GLCT (140646445).
  UDP-D-xylose + G03532 <=> UDP + G10913 (R12637, EC 2.4.2.62). Catalysed by xylosyl alpha-1,3-xylosyltransferase: XXYLT1 (140654148).

## Other genes on the map
  POFUT3 (140650620): peptide-O-fucosyltransferase [K09669; EC 2.4.1.221]
  POFUT4 (140655204): peptide-O-fucosyltransferase [K11257; EC 2.4.1.221]
